1D-myo-inositol hexakisphosphate biosynthesis V (from Ins(1,3,4)P3)

Organism: Zea mays Ki11
Source: MaizeGDB_E2P2_Ki11 E2P2 pathway table (computationally predicted pathway/genome database)

Identifier: PWY-6554
Synonyms: phytate biosynthesis
Pathway class: Phytate Biosynthesis
Linked pathways: phytate -> inositol diphosphates biosynthesis
Evidence in the reference record: computational

Summary (from the reference record of this pathway):
Summary from MetaCyc: General Background 1D-myo-inositol 1,2,3,4,5,6-hexakisphosphate (phytate, phytic acid) is one of the most prevalent forms of phosphorylated inositols in the eukaryotic cell, with a total concentration of 15-100 μM [PMID 3426614, 1684044, 8435066]. It's cellular distribution is not completely known - some of it is soluble, some is "wall-papered" around membranes, while some is bound to proteins [PMID 9838040]. In plant seeds, large amount of phytate are complexed with cations and deposited as globular inclusions in membrane-bound storage bodies [PMID 15700415]. The compound has been proposed to have a number of signaling roles, including regulation of insulin exocytosis [PMID 9114007], regulation of nuclear mRNA export [PMID 10390371, 10683435], binding of the clathrin assembly proteins AP2 and AP3 [PMID 1849645, 1371119], inhibition of clathrin cage assembly [PMID 7814377, 7829485], and inhibition of serine and threonine protein phosphatases that are thought to regulate L-type Ca2+ channels [PMID 9334307]. About This Pathway In plant cells phytate serves as a storage form of myo-inositol, phosphate and mineral nutrients for utilization during seed germination and seedling growth. It is deposited within single-membrane storage organelles referred to as protein bodies and is usually present as mixed complexes with different cations, including K+, Mg2+, Ca2+, Fe2+, and Zn2+, known as phytin [PMID 11590064, 8744268]. Although phytin only makes up about 1% of the seed weight, it may contain up to 80% of the total seed phosphorus [PMID 15700415]. Phytate is also present in other plant tissues and organs such as pollen, roots, tuber and turions in smaller quantities [PMID 14568069]. One phytate biosynthetic pathway found in plants proceeds from D-myo-inositol (1,4,5)-trisphosphate (produced by phospholipase C) as described in 1D-myo-inositol hexakisphosphate biosynthesis I (from Ins(1,4,5)P3) by a series of successive phosphorylations carried out by only two enzymes. A second, indirect pathway, has been suggested to occur via D-myo-inositol (1,3,4)-trisphosphate. The pathway is indirect because D-myo-inositol (1,3,4)-trisphosphate itself is produced from D-myo-inositol (1,4,5)-trisphosphate (see D-myo-inositol (1,3,4)-trisphosphate biosynthesis). However, once formed, D-myo-inositol (1,3,4)-trisphosphate can be phosphorylated by inositol-tetrakisphosphate 1-kinase [multifunctional] (AT5G16760.1), an enzyme that does not recognize D-myo-inositol (1,4,5)-trisphosphate as substrate [PMID 14568069]. The products of AT5G16760.1 are then phosphorylated further by the same enzymes used in 1D-myo-inositol hexakisphosphate biosynthesis I (from Ins(1,4,5)P3).

Reactions in order:
1. D-myo-inositol (1,3,4)-trisphosphate + ATP => H+ + D-myo-inositol (1,3,4,6)-tetrakisphosphate + ADP (EC 2.7.1.159; 2.7.1.133-RXN)
   no enzyme is linked to this step in the database
2. D-myo-inositol (1,3,4,6)-tetrakisphosphate + ATP => H+ + D-myo-inositol 1,3,4,5,6-pentakisphosphate + ADP (EC 2.7.1.140; 2.7.1.140-RXN)
   enzyme: inositol-tetrakisphosphate 5-kinase, encoded by Zm00030ab075890, Zm00030ab244160
3. D-myo-inositol (1,3,4)-trisphosphate + ATP => H+ + D-myo-inositol (1,3,4,5)-tetrakisphosphate + ADP (EC 2.7.1.159; 2.7.1.139-RXN)
   enzyme: inositol-1,3,4-trisphosphate 5/6-kinase, encoded by Zm00030ab024630, Zm00030ab025470, Zm00030ab055950, Zm00030ab216900, Zm00030ab242810, Zm00030ab320670, Zm00030ab401980, Zm00030ab418360
4. D-myo-inositol (1,3,4,5)-tetrakisphosphate + ATP => H+ + D-myo-inositol 1,3,4,5,6-pentakisphosphate + ADP (EC 2.7.1.151; RXN-7184)
   enzyme: inositol-polyphosphate multikinase, encoded by Zm00030ab075890, Zm00030ab244160
5. ATP + D-myo-inositol 1,3,4,5,6-pentakisphosphate => ADP + phytate + H+ (EC 2.7.1.158; RXN-7163)
   enzyme: inositol-pentakisphosphate 2-kinase, encoded by Zm00030ab067280, Zm00030ab436820
   follows step 2

Genes (12): Zm00030ab075890, Zm00030ab244160, Zm00030ab024630, Zm00030ab025470, Zm00030ab055950, Zm00030ab216900, Zm00030ab242810, Zm00030ab320670, Zm00030ab401980, Zm00030ab418360, Zm00030ab067280, Zm00030ab436820
